16bestgem Heterosigma akashiwo: fatty acid beta-oxidation I
Organism: Heterosigma akashiwo
7 reactions and 53 genes.

1. 2,3,4-saturated fatty acyl-CoA synthetase (ACYLCOASYN-RXN)
   a 2,3,4-saturated fatty acid + CoA + ATP → a 2,3,4-saturated fatty acyl CoA + diphosphate + AMP  (cytosol)
   Genes: (H_akashiwo_Contig113_11_3) or (H_akashiwo_Contig734_2_1 and H_akashiwo_Contig113_11_3 and H_akashiwo_Contig866_4_1) or (H_akashiwo_Contig2208_5_1 and H_akashiwo_Contig32_87_1) or (H_akashiwo_Contig802_6_7) or (H_akashiwo_Contig1671_5_1) or (H_akashiwo_Contig3_243_1)

2. acyl-CoA dehydrogenase (ACYLCOADEHYDROG-RXN)
   a 2,3,4-saturated fatty acyl CoA + an oxidized electron-transfer flavoprotein + H+ → a (2E)-2-enoyl-CoA + a reduced electron-transfer flavoprotein  (cytosol)
   Genes: (H_akashiwo_Contig1596_8_1 and H_akashiwo_Contig629_4_1) or (H_akashiwo_Contig158_6_2) or (H_akashiwo_Contig9_45_1 and H_akashiwo_Contig9_46_1) or (H_akashiwo_Contig8_39_1) or (H_akashiwo_Contig1758_4_1) or (H_akashiwo_Contig8_38_1)

3. Acetylene-allene isomerase (ENOYL-COA-DELTA-ISOM-RXN)
   a (3Z)-alk-3-enoyl-CoA ⇌ a (2E)-2-enoyl-CoA  (cytosol)
   Genes: (H_akashiwo_Contig497_6_1) or (H_akashiwo_Contig330_9_1) or (H_akashiwo_Contig254_18_1) or (H_akashiwo_Contig266_2_1) or (H_akashiwo_Contig497_5_1)

4. (3S)-3-hydroxyacyl-CoA hydro-lyase (ENOYL-COA-HYDRAT-RXN)
   a (2E)-2-enoyl-CoA + H2O → a 2,3,4-saturated (3S)-3-hydroxyacyl-CoA  (cytosol)
   Genes: (H_akashiwo_Contig199_9_1 and H_akashiwo_Contig134_11_1) or (H_akashiwo_Contig1429_4_1 and H_akashiwo_Contig1429_3_1) or (H_akashiwo_Contig266_2_1) or (H_akashiwo_Contig844_1_1 and H_akashiwo_Contig1429_4_1 and H_akashiwo_Contig1429_3_1) or (H_akashiwo_Contig3012_2_2) or (H_akashiwo_Contig497_6_1) or (H_akashiwo_Contig442_6_1) or (H_akashiwo_Contig442_6_1 and H_akashiwo_Contig3012_2_2 and H_akashiwo_Contig870_6_1 and H_akashiwo_Contig144_1_1) or (H_akashiwo_Contig2757_5_1) or (H_akashiwo_Contig1024_5_1 and H_akashiwo_Contig511_3_1 and H_akashiwo_Contig511_4_1) or (H_akashiwo_Contig45_4_1) or (H_akashiwo_Contig265_10_1) or (H_akashiwo_Contig1429_1_1) or (H_akashiwo_Contig635_18_1) or (H_akashiwo_Contig862_4_1) or (H_akashiwo_Contig497_5_1)

5. 3-hydroxyacyl-CoA dehydrogenase (OHACYL-COA-DEHYDROG-RXN)
   a 2,3,4-saturated (3S)-3-hydroxyacyl-CoA + NAD+ → a 2,3,4-saturated 3-oxoacyl-CoA + NADH + H+  (cytosol)
   Genes: (H_akashiwo_Contig199_9_1 and H_akashiwo_Contig134_11_1) or (H_akashiwo_Contig2598_1_1) or (H_akashiwo_Contig1429_4_1 and H_akashiwo_Contig1429_3_1) or (H_akashiwo_Contig374_18_1) or (H_akashiwo_Contig844_1_1 and H_akashiwo_Contig1429_4_1 and H_akashiwo_Contig1429_3_1) or (H_akashiwo_Contig497_6_1) or (H_akashiwo_Contig109_4_1) or (H_akashiwo_Contig2325_2_1 and H_akashiwo_Contig267_11_1) or (H_akashiwo_Contig93_46_1) or (H_akashiwo_Contig357_3_1) or (H_akashiwo_Contig9_91_1) or (H_akashiwo_Contig497_5_1)

6. acetyl-CoA C-acyltransferase (KETOACYLCOATHIOL-RXN)
   a 2,3,4-saturated 3-oxoacyl-CoA + CoA → a 2,3,4-saturated fatty acyl CoA + acetyl-CoA  (cytosol)
   Genes: (H_akashiwo_Contig134_2_1 and H_akashiwo_Contig1509_2_2) or (H_akashiwo_Contig162_19_1) or (H_akashiwo_Contig3050_1_1) or (H_akashiwo_Contig199_9_1 and H_akashiwo_Contig134_11_1) or (H_akashiwo_Contig1429_4_1 and H_akashiwo_Contig1429_3_1) or (H_akashiwo_Contig844_1_1 and H_akashiwo_Contig1429_4_1 and H_akashiwo_Contig1429_3_1) or (H_akashiwo_Contig9_91_1 and H_akashiwo_Contig1436_4_1) or (H_akashiwo_Contig1509_2_1)

7. 3-hydroxybutyryl-CoA epimerase (OHBUTYRYL-COA-EPIM-RXN)
   a 2,3,4-saturated (3R)-3-hydroxyacyl-CoA ⇌ a 2,3,4-saturated (3S)-3-hydroxyacyl-CoA  (cytosol)
   Genes: H_akashiwo_Contig1429_4_1